Valine, leucine and isoleucine biosynthesis - Shouchella clausii
KEGG pathway bcl00290
Organism: Shouchella clausii (Prokaryotes > Bacteria > Bacilli > Shouchella)
Derived from the reference map by orthology, which does not show that the pathway is active here.
Class: Metabolism > Amino acid metabolism

Valine/isoleucine biosynthesis, pyruvate => valine / 2-oxobutanoate => isoleucine (module M00019, complete in this genome)
1) Pyruvate => (S)-2-Acetolactate. (S)-2-Acetolactate + CO2 <=> 2 Pyruvate (R00226, EC 2.2.1.6). Catalysed by acetolactate synthase I/II/III large subunit: ABC2009, ilvB (ABC2645); acetolactate synthase I/III small subunit: ilvN (ABC2644).
2) (S)-2-Acetolactate <=> 3-Hydroxy-3-methyl-2-oxobutanoic acid (R05071, EC 1.1.1.86). Catalysed by ketol-acid reductoisomerase: ilvC (ABC2643).
3) 3-Hydroxy-3-methyl-2-oxobutanoic acid <=> (R)-2,3-Dihydroxy-3-methylbutanoate. (R)-2,3-Dihydroxy-3-methylbutanoate + NADP+ <=> 3-Hydroxy-3-methyl-2-oxobutanoic acid + NADPH + H+ (R04440, EC 1.1.1.86). Catalysed by ketol-acid reductoisomerase: ilvC.
Alternative to steps 2-3: (S)-2-Acetolactate => (R)-2,3-Dihydroxy-3-methylbutanoate. (R)-2,3-Dihydroxy-3-methylbutanoate + NADP+ <=> (S)-2-Acetolactate + NADPH + H+ (R04439, EC 1.1.1.86). Catalysed by ketol-acid reductoisomerase: ilvC.
4) (R)-2,3-Dihydroxy-3-methylbutanoate => 3-Methyl-2-oxobutanoic acid. (R)-2,3-Dihydroxy-3-methylbutanoate <=> 3-Methyl-2-oxobutanoic acid + H2O (R04441, EC 4.2.1.9). Catalysed by dihydroxy-acid dehydratase: ilvD (ABC2646).
5) 3-Methyl-2-oxobutanoic acid => L-Valine. L-Valine + 2-Oxoglutarate <=> 3-Methyl-2-oxobutanoic acid + L-Glutamate (R01214, EC 2.6.1.42). Catalysed by branched-chain amino acid aminotransferase: ABC1931.
6) New starting compound: 2-Oxobutanoate => (S)-2-Aceto-2-hydroxybutanoate. Pyruvate + 2-Oxobutanoate <=> (S)-2-Aceto-2-hydroxybutanoate + CO2 (R08648, EC 2.2.1.6). Catalysed by acetolactate synthase I/II/III large subunit: ABC2009, ilvB; acetolactate synthase I/III small subunit: ilvN.
7) (S)-2-Aceto-2-hydroxybutanoate <=> (R)-3-Hydroxy-3-methyl-2-oxopentanoate (R05069, EC 1.1.1.86). Catalysed by ketol-acid reductoisomerase: ilvC.
8) (R)-3-Hydroxy-3-methyl-2-oxopentanoate <=> (R)-2,3-Dihydroxy-3-methylpentanoate. (R)-2,3-Dihydroxy-3-methylpentanoate + NADP+ <=> (R)-3-Hydroxy-3-methyl-2-oxopentanoate + NADPH + H+ (R05068, EC 1.1.1.86). Catalysed by ketol-acid reductoisomerase: ilvC.
9) (R)-2,3-Dihydroxy-3-methylpentanoate => (S)-3-Methyl-2-oxopentanoic acid. (R)-2,3-Dihydroxy-3-methylpentanoate <=> (S)-3-Methyl-2-oxopentanoic acid + H2O (R05070, EC 4.2.1.9). Catalysed by dihydroxy-acid dehydratase: ilvD.
10) (S)-3-Methyl-2-oxopentanoic acid => L-Isoleucine. L-Isoleucine + 2-Oxoglutarate <=> (S)-3-Methyl-2-oxopentanoic acid + L-Glutamate (R02199, EC 2.6.1.42). Catalysed by branched-chain amino acid aminotransferase: ABC1931.

Leucine biosynthesis, 2-oxoisovalerate => 2-oxoisocaproate (module M00432, complete in this genome)
1) 3-Methyl-2-oxobutanoic acid + Acetyl-CoA => alpha-Isopropylmalate. alpha-Isopropylmalate + CoA <=> Acetyl-CoA + 3-Methyl-2-oxobutanoic acid + H2O (R01213, EC 2.3.3.13). Catalysed by 2-isopropylmalate synthase: leuA (ABC2642).
2) alpha-Isopropylmalate <=> (2R,3S)-3-Isopropylmalate. alpha-Isopropylmalate <=> 2-Isopropylmaleate + H2O (R03968, EC 4.2.1.33). Catalysed by 3-isopropylmalate/(R)-2-methylmalate dehydratase large subunit: leuC (ABC2640); 3-isopropylmalate/(R)-2-methylmalate dehydratase small subunit: leuD (ABC2639). Then: (2R,3S)-3-Isopropylmalate <=> 2-Isopropylmaleate + H2O (R04001, EC 4.2.1.33). Catalysed by 3-isopropylmalate/(R)-2-methylmalate dehydratase large subunit: leuC; 3-isopropylmalate/(R)-2-methylmalate dehydratase small subunit: leuD.
3) (2R,3S)-3-Isopropylmalate => 4-Methyl-2-oxopentanoate. (2R,3S)-3-Isopropylmalate + NAD+ <=> (2S)-2-Isopropyl-3-oxosuccinate + NADH + H+ (R04426, EC 1.1.1.85). Catalysed by 3-isopropylmalate dehydrogenase: ABC0628, leuB (ABC2641). Then: 4-Methyl-2-oxopentanoate + CO2 <=> (2S)-2-Isopropyl-3-oxosuccinate (R01652). Non-enzymatic.

Isoleucine biosynthesis, pyruvate => 2-oxobutanoate (module M00535, partly present)
1) Pyruvate => (R)-2-Methylmalate. Reaction R07399. No gene is listed for this step.
2) (R)-2-Methylmalate => 2-Methylmaleate. (R)-2-Methylmalate <=> 2-Methylmaleate + H2O (R03896, EC 4.2.1.35). Catalysed by 3-isopropylmalate/(R)-2-methylmalate dehydratase large subunit: leuC; 3-isopropylmalate/(R)-2-methylmalate dehydratase small subunit: leuD.
3) 2-Methylmaleate => D-erythro-3-Methylmalate. 2-Methylmaleate + H2O <=> D-erythro-3-Methylmalate (R03898, EC 4.2.1.35). Catalysed by 3-isopropylmalate/(R)-2-methylmalate dehydratase large subunit: leuC; 3-isopropylmalate/(R)-2-methylmalate dehydratase small subunit: leuD.
4) D-erythro-3-Methylmalate => 2-Oxobutanoate. 2-Oxobutanoate + CO2 + NADH + H+ <=> D-erythro-3-Methylmalate + NAD+ (R00994, EC 1.1.1.85). Catalysed by 3-isopropylmalate dehydrogenase: ABC0628, leuB.

Further reactions
L-Threonine => 2-Oxobutanoate. L-Threonine <=> 2-Oxobutanoate + Ammonia (R00996, EC 4.3.1.19). Catalysed by threonine dehydratase: ABC1181, ilvA (ABC2049).
3-Methyl-2-oxobutanoic acid => L-Valine. L-Valine + H2O + NAD+ <=> 3-Methyl-2-oxobutanoic acid + Ammonia + NADH + H+ (R01434, EC 1.4.1.9). Catalysed by leucine dehydrogenase: bcd (ABC2453).
(S)-3-Methyl-2-oxopentanoic acid => L-Isoleucine. L-Isoleucine + NAD+ + H2O <=> (S)-3-Methyl-2-oxopentanoic acid + Ammonia + NADH + H+ (R02196, EC 1.4.1.9). Catalysed by leucine dehydrogenase: bcd.
L-Leucine <=> 4-Methyl-2-oxopentanoate. L-Leucine + H2O + NAD+ <=> 4-Methyl-2-oxopentanoate + Ammonia + NADH + H+ (R01088, EC 1.4.1.9). Catalysed by leucine dehydrogenase: bcd.
L-Leucine <=> 4-Methyl-2-oxopentanoate. L-Leucine + 2-Oxoglutarate <=> 4-Methyl-2-oxopentanoate + L-Glutamate (R01090, EC 2.6.1.42). Catalysed by branched-chain amino acid aminotransferase: ABC1931.

Compounds on the reference map, across all species
Pyruvate; Acetyl-CoA; 2-Oxobutanoate; L-Leucine; 3-Methyl-2-oxobutanoic acid; L-Valine; L-Threonine; 4-Methyl-2-oxopentanoate; L-Isoleucine; (S)-3-Methyl-2-oxopentanoic acid; 2-Methylmaleate; alpha-Isopropylmalate; (R)-2-Methylmalate; 2-Isopropylmaleate; 3-Hydroxy-3-methyl-2-oxobutanoic acid; (2S)-2-Isopropyl-3-oxosuccinate; (R)-2,3-Dihydroxy-3-methylbutanoate; (2R,3S)-3-Isopropylmalate; (S)-2-Aceto-2-hydroxybutanoate; (R)-2,3-Dihydroxy-3-methylpentanoate; (S)-2-Acetolactate; D-erythro-3-Methylmalate; (R)-3-Hydroxy-3-methyl-2-oxopentanoate

Modules complete in this genome
Valine/isoleucine biosynthesis, pyruvate => valine / 2-oxobutanoate => isoleucine (M00019)
Isoleucine biosynthesis, threonine => 2-oxobutanoate => isoleucine (M00570)
Leucine biosynthesis, 2-oxoisovalerate => 2-oxoisocaproate (M00432)

Related pathways
Glycine, serine and threonine metabolism; Valine, leucine and isoleucine degradation; Pyruvate metabolism
